MapMan bin: Protein homeostasis > ubiquitin-proteasome system > ubiquitin-fold protein conjugation > ubiquitin conjugation (ubiquitylation) > ubiquitin-ligase E3 activities > RING-domain E3 ligase activities > RING-H2-class ligase activities > CTL-subclass ligase
Species: Vanilla planifolia
Database: MapMan bin assignment (PLAZA 5.0)
Identifier: 19.2.2.1.4.3.3.3
Parent bin: Protein homeostasis > ubiquitin-proteasome system > ubiquitin-fold protein conjugation > ubiquitin conjugation (ubiquitylation) > ubiquitin-ligase E3 activities > RING-domain E3 ligase activities > RING-H2-class ligase activities

Genes assigned to this bin (19):
- HPP92_010459
- HPP92_010324
- HPP92_024884
- HPP92_017323
- HPP92_010016
- HPP92_025852
- HPP92_012047
- HPP92_018297
- HPP92_008147
- HPP92_027890
- HPP92_023293
- HPP92_015282
- HPP92_003037
- HPP92_019726
- HPP92_008042
- HPP92_015042
- HPP92_023401
- HPP92_027500
- HPP92_010775
